Two-component system - Klebsiella aerogenes KCTC 2190
KEGG pathway eae02020
Organism: Klebsiella aerogenes KCTC 2190 (Prokaryotes > Bacteria > Enterobacteria > Klebsiella)
Projected from a reference pathway through KEGG orthologs, so not all of it need apply to this organism.
Class: Environmental Information Processing > Signal transduction

Interactions and regulation (reference wiring, genes placed by orthology):
Orthophosphate is linked to phoR (relation type not given).
phoR activates EAE_12435 [phoB] by phosphorylation.
EAE_12435 [phoB] induces expression of EAE_12370 [ALP].
Nitrate/Nitrite is linked to EAE_16820 [narX] (relation type not given).
EAE_16820 [narX] activates EAE_16815 [narL] by phosphorylation.
EAE_16815 [narL] represses expression of EAE_09240 [frdA], EAE_09235 [frdB], EAE_09230 [frdC] and EAE_09225 [frdD].
EAE_16815 [narL] induces expression of EAE_16830 [narG]/EAE_19935 [narG], EAE_16835 [narH]/EAE_19940 [narH], EAE_16840 [narJ]/EAE_19945 [narJ], EAE_16845 [narI]/EAE_19950 [narI], EAE_19865 [fdnG]/EAE_19870 [fdnG], EAE_19860 [fdnH] and EAE_19855 [fdnI].
Magnesium cation is linked to EAE_16555 [phoQ] (relation type not given).
EAE_16555 [phoQ] activates EAE_16560 [phoP] by phosphorylation.
EAE_16560 [phoP] induces expression of EAE_08930 [phoN]/EAE_21680 [phoN].
Polymyxin B is linked to EAE_16555 [phoQ] (relation type not given).
Potassium cation is linked to envZ (relation type not given).
envZ activates ompR by phosphorylation.
ompR induces expression of EAE_24205 [ompC] and EAE_15245 [ompF]/EAE_16110 [ompF].
D-Glucose 6-phosphate is linked to EAE_02530 [uhpC]/EAE_06870 [uhpC] (relation type not given).
EAE_02530 [uhpC]/EAE_06870 [uhpC] activates EAE_06875 [uhpB].
EAE_06875 [uhpB] activates EAE_06880 [uhpA] by phosphorylation.
EAE_06880 [uhpA] induces expression of uhpT.
EAE_18070 [rstB] activates EAE_18080 [rstA] by phosphorylation.
cpxA activates EAE_07530 [cpxR] by phosphorylation.
EAE_07530 [cpxR] induces expression of EAE_11605 [degP] and EAE_04020 [mzrA].
EAE_04020 [mzrA] activates envZ.
EAE_10665 [creC] activates EAE_10660 [creB] by phosphorylation.
D-Glucose is linked to the complex of EAE_24225 [rcsC] + rcsF (relation type not given).
The complex of EAE_24225 [rcsC] + rcsF activates EAE_24215 [rcsD] by phosphorylation.
EAE_24215 [rcsD] activates the complex of rcsA + EAE_24220 [rcsB] by phosphorylation.
EAE_23035 [sdiA] activates EAE_23025 [uvrY].
EAE_01505 [csrA] induces expression of EAE_01975 [barA].
EAE_01975 [barA] activates EAE_23025 [uvrY] by phosphorylation.
Fe3+ is linked to EAE_14475 [basS] (relation type not given).
EAE_14475 [basS] activates EAE_14480 [basR] by phosphorylation.
EAE_14480 [basR] induces expression of EAE_05700 [arnB].
Copper is linked to EAE_09995 [cusS] (relation type not given).
EAE_09995 [cusS] activates EAE_09990 [cusR] by phosphorylation.
EAE_09990 [cusR] induces expression of EAE_09985 [cusC], EAE_09980 [cusF], EAE_09975 [cusB] and EAE_09970 [cusA].
EAE_23610 [baeS] activates EAE_23615 [baeR] by phosphorylation.
EAE_23615 [baeR] induces expression of EAE_23605 [mdtD] and EAE_00485 [acrD].
EAE_23615 [baeR] represses expression of EAE_23590 [mdtA], EAE_23595 [mdtB] and EAE_23600 [mdtC].
Potassium cation activates EAE_14070 [kdpD].
EAE_14070 [kdpD] activates EAE_14065 [kdpE] by phosphorylation.
EAE_14065 [kdpE] induces expression of EAE_14085 [kdpA], EAE_14080 [kdpB] and EAE_14075 [kdpC].
Ubiquinone/Menaquinone/2-Demethylmenaquinone inhibits EAE_04480 [arcB].
EAE_04480 [arcB] activates EAE_10675 [arcA] by phosphorylation.
EAE_03545 [qseB] induces expression of EAE_15830 [fliC], fliA, EAE_15515 [motA], EAE_15505 [flhD] and EAE_15510 [flhC].
EAE_24295 [tctE] activates EAE_24300 [tctD] by phosphorylation.
EAE_24300 [tctD] induces expression of EAE_24315 [tctA], EAE_24310 [tctB] and EAE_24305 [tctC].
EAE_11630 [glnD] activates EAE_00840 [glnB].
EAE_00840 [glnB] activates glnL.
glnL activates glnG by phosphorylation.
glnG induces expression of glnA.
Zinc cation/Lead is linked to EAE_08225 [zraS] (relation type not given).
EAE_08225 [zraS] activates EAE_08230 [zraR] by phosphorylation.
EAE_08230 [zraR] induces expression of zraP.
Nitrogen is linked to glnL (relation type not given).
EAE_00855 [glrK] activates the complex of EAE_00845 [glrR] + EAE_04445 [rpoN] by phosphorylation.
The complex of EAE_15525 [cheA] + EAE_15535 [tsr]/EAE_15540 [tap] + EAE_15530 [cheW] activates EAE_15555 [cheY] and EAE_15550 [cheB] by phosphorylation.
EAE_15550 [cheB] inhibits EAE_15535 [tsr]/EAE_15540 [tap] by demethylation.
EAE_15545 [cheR] activates EAE_15535 [tsr]/EAE_15540 [tap] by methylation.
Citrate is linked to EAE_00050 [dpiB]/EAE_10915 [dpiB]/EAE_11055 [dpiB] (relation type not given).
EAE_00050 [dpiB]/EAE_10915 [dpiB]/EAE_11055 [dpiB] activates EAE_00055 [dpiA]/EAE_10910 [dpiA]/EAE_11050 [dpiA] by phosphorylation.
EAE_00055 [dpiA]/EAE_10910 [dpiA]/EAE_11050 [dpiA] induces expression of EAE_00035 [citC]/EAE_10945 [citC], EAE_00030 [citD]/EAE_10950 [citD], EAE_00025 [citE]/EAE_10955 [citE], EAE_00020 [citF]/EAE_10960 [citF], EAE_11065 [citX] and EAE_00010 [citG]/EAE_10965 [citG].
Fumarate is linked to EAE_18235 [dcuS] (relation type not given).
EAE_18235 [dcuS] activates EAE_18230 [dcuR] by phosphorylation.
EAE_18230 [dcuR] induces expression of EAE_08135 [dcuB].
Pyruvate activates EAE_23780 [btsS].
EAE_23780 [btsS] activates EAE_23775 [btsR] by phosphorylation.
EAE_23775 [btsR] induces expression of EAE_10255 [btsT].
Pyruvate activates EAE_00255 [pyrS].
EAE_00255 [pyrS] activates EAE_00260 [pyrR] by phosphorylation.
EAE_00260 [pyrR] induces expression of EAE_06010 [oxlT].
EAE_15585 [flgM] inhibits fliA.

Genes:
phoR (EAE_12440): phosphate regulon sensor protein [K07636; EC 2.7.13.3]
EAE_12435: transcriptional regulator PhoB [K07657]
EAE_12370: alkaline phosphatase [K01077; EC 3.1.3.1]
EAE_07140: phosphate ABC transporter periplasmic substrate-binding protein PstS [K02040]
EAE_16555: sensor protein PhoQ [K07637; EC 2.7.13.3]
EAE_16560: DNA-binding transcriptional regulator PhoP [K07660]
EAE_08930: apyrase [K09474; EC 3.1.3.2]
EAE_21680: acid phosphatase [K09474; EC 3.1.3.2]
envZ (EAE_05240): osmolarity sensor protein [K07638; EC 2.7.13.3]
ompR (EAE_05245): osmolarity response regulator [K07659]
EAE_24205: outer membrane porin protein C [K09475]
EAE_15245: outer membrane protein 1A/OmpK35 porin [K09476]
EAE_16110: porin Gram-negative type [K09476]
cpxA (EAE_07525): two-component sensor protein [K07640; EC 2.7.13.3]
EAE_07530: DNA-binding transcriptional regulator CpxR [K07662]
EAE_04020: EnvZ/OmpR regulon moderator [K25864]
EAE_18070: sensor protein RstB [K07639; EC 2.7.13.3]
EAE_18080: DNA-binding transcriptional regulator RstA [K07661]
EAE_11605: serine endoprotease [K04771; EC 3.4.21.107]
EAE_10665: sensory histidine kinase CreC [K07641; EC 2.7.13.3]
EAE_10660: DNA-binding response regulator CreB [K07663]
EAE_23610: signal transduction histidine-protein kinase BaeS [K07642; EC 2.7.13.3]
EAE_23615: DNA-binding transcriptional regulator BaeR [K07664]
EAE_23590: multidrug efflux system subunit MdtA [K07799]
EAE_23595: multidrug efflux system subunit MdtB [K07788]
EAE_23600: multidrug efflux system subunit MdtC [K07789]
EAE_23605: putative transporter [K18326]
EAE_00485: aminoglycoside/multidrug efflux system [K18324]
EAE_14475: sensor protein BasS/PmrB [K07643; EC 2.7.13.3]
EAE_14480: DNA-binding transcriptional regulator BasR [K07771]
EAE_05700: UDP-4-amino-4-deoxy-L-arabinose--oxoglutarate aminotransferase [K07806; EC 2.6.1.87]
EAE_09995: sensor kinase CusS [K07644; EC 2.7.13.3]
EAE_09990: DNA-binding transcriptional activator CusR [K07665]
EAE_09985: copper/silver efflux system outer membrane protein CusC [K07796]
EAE_09980: periplasmic copper-binding protein [K07810]
EAE_09975: copper/silver efflux system membrane fusion protein CusB [K07798]
EAE_09970: cation efflux system protein CusA [K07787]
EAE_03545: DNA-binding transcriptional regulator QseB [K07666]
EAE_15505: transcriptional activator FlhD [K02403]
EAE_15510: transcriptional activator FlhC [K02402]
EAE_15830: flagellin domain protein [K02406]
fliA (EAE_15835): flagellar biosynthesis sigma factor [K02405]
EAE_15515: flagellar motor protein MotA [K02556]
EAE_14070: sensor protein KdpD [K07646; EC 2.7.13.3]
EAE_14065: two component transcriptional regulator, winged helix family protein [K07667]
EAE_14085: potassium-transporting ATPase subunit A [K01546]
EAE_14080: potassium-transporting ATPase subunit B [K01547; EC 7.2.2.6]
EAE_14075: potassium-transporting ATPase subunit C [K01548]
EAE_01205: cytochrome C-type protein [K03532]
EAE_04480: aerobic respiration control sensor protein ArcB [K07648; EC 2.7.13.3]
EAE_10675: two-component response regulator [K07773]
EAE_24295: hypothetical protein [K07649; EC 2.7.13.3]
EAE_24300: transcriptional regulatory protein TctD [K07774]
EAE_24315: hypothetical protein [K07793]
EAE_24310: putative tricarboxylic transport membrane protein [K07794]
EAE_24305: putative tricarboxylic transport membrane protein [K07795]
dnaA (EAE_07035): chromosomal replication initiation protein [K02313]
EAE_01310: D-alanyl-D-alanine dipeptidase [K08641; EC 3.4.13.22]
EAE_03290: outer membrane receptor FepA [K19611]
EAE_13600: outer membrane receptor FepA [K19611]
EAE_21490: outer membrane receptor FepA [K19611]
EAE_00050: two-component system, CitB family, cit operon sensor histidine kinase CitA [K07700; EC 2.7.13.3]
EAE_10915: signal transduction histidine kinase regulating citrate/malate metabolism [K07700; EC 2.7.13.3]
EAE_11055: two-component sensor kinase [K07700; EC 2.7.13.3]
EAE_00055: two-component system, CitB family, response regulator CitB [K07702]
EAE_10910: putative transcription regulator sensor for citrate [K07702]
EAE_11050: response regulator receiver and unknown domain protein [K07702]
EAE_00035: citrate lyase ligase [K01910; EC 6.2.1.22]
EAE_10945: putative citrate lyase synthetase (citrate (pro-3S)-lyase ligase) [K01910; EC 6.2.1.22]
EAE_00030: citrate lyase subunit gamma [K01646]
EAE_10950: citrate lyase subunit gamma [K01646]
EAE_00025: citrate lyase, beta subunit [K01644; EC 4.1.3.34]
EAE_10955: citrate lyase, beta subunit [K01644; EC 4.1.3.34]
EAE_00020: citrate lyase, alpha subunit [K01643; EC 2.8.3.10]
EAE_10960: citrate lyase, alpha subunit [K01643; EC 2.8.3.10]
EAE_11065: phosphoribosyl-dephospho-CoA transferase [K05964; EC 2.7.7.61]
EAE_00010: triphosphoribosyl-dephospho-CoA synthase [K05966; EC 2.4.2.52]
EAE_10965: putative modifier of citrate lyase protein [K05966; EC 2.4.2.52]
EAE_18235: sensory histidine kinase DcuS [K07701; EC 2.7.13.3]
EAE_18230: DNA-binding transcriptional activator DcuR [K07703]
EAE_08135: anaerobic C4-dicarboxylate transporter [K07792]
EAE_19725: malate dehydrogenase [K00027; EC 1.1.1.38]
EAE_23780: signal transduction histidine kinase, LytS [K27882; EC 2.7.13.3]
EAE_23775: putative two-component response-regulatory protein YehT [K27883]
EAE_10255: carbon starvation protein CstA [K23676]
EAE_00255: signal transduction histidine kinase, LytS [K27884; EC 2.7.13.3]
EAE_00260: DNA-binding response regulator [K27885]
EAE_06010: putative oxalate:formate antiporter [K08177]
EAE_16820: nitrate/nitrite sensor protein NarX [K07673; EC 2.7.13.3]
EAE_16815: transcriptional regulator NarL [K07684]
EAE_16830: nitrate reductase subunit alpha [K00370; EC 1.7.5.1, 1.7.99.-]
EAE_19935: nitrate reductase 2, alpha subunit [K00370; EC 1.7.5.1, 1.7.99.-]
EAE_16835: nitrate reductase subunit beta [K00371; EC 1.7.5.1, 1.7.99.-]
EAE_19940: cryptic nitrate reductase 2 beta subunit [K00371; EC 1.7.5.1, 1.7.99.-]
EAE_16845: respiratory nitrate reductase, subunit gamma [K00374; EC 1.7.5.1, 1.7.99.-]
EAE_19950: respiratory nitrate reductase 2, gamma subunit [K00374; EC 1.7.5.1, 1.7.99.-]
EAE_16840: nitrate reductase 1 delta subunit [K00373]
EAE_19945: nitrate reductase 2 subunit delta [K00373]
EAE_19865: formate dehydrogenase, nitrate inducible, alpha subunit, selenocysteine-containing [K08348; EC 1.17.5.3]
EAE_19870: formate dehydrogenase, nitrate inducible, alpha subunit, selenocysteine-containing [K08348; EC 1.17.5.3]
EAE_19860: formate dehydrogenase subunit beta [K08349]
EAE_19855: formate dehydrogenase-N subunit gamma [K08350]
EAE_09240: fumarate reductase flavoprotein subunit [K00244; EC 1.3.5.1]
EAE_09235: fumarate reductase iron-sulfur subunit [K00245; EC 1.3.5.1]
EAE_09230: fumarate reductase subunit C [K00246]
EAE_09225: fumarate reductase subunit D [K00247]
EAE_02530: major facilitator superfamily MFS_1 [K07783]
EAE_06870: regulatory protein UhpC [K07783]
EAE_06875: sensory histidine kinase UhpB [K07675; EC 2.7.13.3]
EAE_06880: DNA-binding transcriptional activator UhpA [K07686]
uhpT (EAE_06865): sugar phosphate antiporter [K07784]
rcsF (EAE_11780): outer membrane lipoprotein [K06080]
EAE_24225: hybrid sensory kinase in two-component regulatory system with RcsB and YojN [K07677; EC 2.7.13.3]
EAE_24215: phosphotransfer intermediate protein in two-component regulatory system with RcsBC [K07676; EC 2.7.13.3]
rcsA (EAE_23070): colanic acid capsular biosynthesis activation protein A [K07781]
EAE_24220: transcriptional regulator RcsB [K07687]
EAE_01975: hybrid sensory histidine kinase BarA [K07678; EC 2.7.13.3]
EAE_23025: response regulator [K07689]
EAE_23035: DNA-binding transcriptional activator SdiA [K07782]
EAE_01505: carbon storage regulator [K03563]
ampC (EAE_12120): beta-lactamase/D-alanine carboxypeptidase [K01467; EC 3.5.2.6]
EAE_22730: spore coat U domain-containing protein [K27078]
EAE_22735: spore coat U domain-containing protein [K27078]
EAE_22750: spore coat U domain-containing protein [K27078]
EAE_24705: lipoprotein [K27078]
EAE_24720: putative lipoprotein [K27078]
EAE_01805: fimbrial assembly chaperone SthB [K07346]
EAE_02420: hypothetical protein [K07346]
EAE_02745: type 1 fimbrial chaperone protein [K07346]
EAE_08600: fimbrial assembly chaperone SthB [K07346]
EAE_09180: putative fimbrial biogenesis periplasmic chaperone [K07346]
EAE_10785: fimbrial chaperone protein BcfB [K07346]
EAE_12105: pili assembly chaperone [K07346]
EAE_22740: fimbrial chaperone [K07346]
EAE_24710: pili assembly chaperone [K07346]
EAE_01800: hypothetical protein [K07347]
EAE_02360: fimbrial outer membrane usher protein [K07347]
EAE_02425: hypothetical protein [K07347]
EAE_02750: outer membrane usher protein [K07347]
EAE_08605: putative outer membrane usher protein [K07347]
EAE_09175: fimbrial usher family protein [K07347]
EAE_10790: outer membrane usher protein [K07347]
EAE_12100: fimbrial biogenesis outer membrane usher protein [K07347]
EAE_22745: fimbrial biogenesis outer membrane usher protein [K07347]
EAE_24715: fimbrial biogenesis outer membrane usher protein [K07347]
EAE_11630: PII uridylyl-transferase [K00990; EC 2.7.7.59]
EAE_00840: nitrogen regulatory protein P-II 1 [K04751]
glnL (EAE_07345): nitrogen regulation protein NR(II) [K07708; EC 2.7.13.3]
glnG (EAE_07340): nitrogen regulation protein NR(I) [K07712]
glnA (EAE_07350): glutamine synthetase [K01915; EC 6.3.1.2]
EAE_08225: sensor protein ZraS [K07709; EC 2.7.13.3]
EAE_08230: transcriptional regulatory protein ZraR [K07713]
zraP (EAE_08220): zinc resistance protein [K07803]
EAE_02245: putative acyltransferase [K00626; EC 2.3.1.9]
EAE_17525: acetyl-CoA acetyltransferase [K00626; EC 2.3.1.9]
EAE_05900: C4-dicarboxylate transporter DctA [K11103]
EAE_04445: RNA polymerase factor sigma-54 [K03092]
EAE_00855: putative 2-component sensor protein [K07711; EC 2.7.13.3]
EAE_00845: response regulator GlrR [K07715]
EAE_15545: chemotaxis methyltransferase CheR [K00575; EC 2.1.1.80]
EAE_15535: methyl-accepting chemotaxis sensory transducer [K05874]
EAE_15540: methyl-accepting chemotaxis sensory transducer [K05877]
EAE_15530: purine-binding chemotaxis protein [K03408]
EAE_15525: chemotaxis protein CheA [K03407; EC 2.7.13.3]
EAE_15555: response regulator receiver protein [K03413]
EAE_15550: chemotaxis-specific methylesterase [K03412; EC 3.1.1.61, 3.5.1.44]
EAE_18905: LuxR family two component transcriptional regulator [K14987]
EAE_13915: glutamate/aspartate transport ATP-binding protein [K10004; EC 7.4.2.1]
EAE_13920: glutamate/aspartate transport system permease GltK [K10002]
EAE_13925: polar amino acid ABC transporter inner membrane subunit [K10003]
EAE_13930: glutamate and aspartate transporter subunit [K10001]
EAE_05075: DNA-binding transcriptional dual regulator Crp [K10914]
EAE_18625: glutaminase [K01425; EC 3.5.1.2]
EAE_14195: cytochrome d terminal oxidase subunit 1 [K00425; EC 7.1.1.7]
EAE_19670: hypothetical protein [K00425; EC 7.1.1.7]
EAE_20160: cytochrome bd ubiquinol oxidase subunit I [K00425; EC 7.1.1.7]
EAE_14200: cytochrome d ubiquinol oxidase subunit 2 [K00426; EC 7.1.1.7]
EAE_19675: hypothetical protein [K00426; EC 7.1.1.7]
EAE_20165: cytochrome d ubiquinol oxidase, subunit II [K00426; EC 7.1.1.7]
EAE_14205: cyd operon protein YbgT [K00424; EC 7.1.1.7]
tolC (EAE_03595): outer membrane channel protein [K12340]
EAE_23530: polysaccharide export protein Wza [K01991]
EAE_23525: protein tyrosine phosphatase [K25307; EC 3.1.3.48]
EAE_23520: tyrosine autokinase [K16692; EC 2.7.10.3]
EAE_07805: UDP-N-acetylglucosamine 2-epimerase [K01791; EC 5.1.3.14]
EAE_23415: UDP-N-acetylglucosamine 2-epimerase [K01791; EC 5.1.3.14]
wecC (EAE_07810): UDP-N-acetyl-D-mannosamine dehydrogenase [K02472; EC 1.1.1.336]
EAE_14400: acyl-CoA thioesterase [K01051; EC 3.1.1.11]
EAE_15585: anti-sigma28 factor FlgM [K02398]
